Pathway: Glycolysis / Gluconeogenesis - Pseudocitrobacter corydidari
KEGG pathway psgc00010
Organism: Pseudocitrobacter corydidari (Prokaryotes > Bacteria > Enterobacteria > Pseudocitrobacter)
Derived from the reference map by orthology, which does not show that the pathway is active here.
Class: Metabolism > Carbohydrate metabolism

[Glycolysis (Embden-Meyerhof pathway), glucose => pyruvate (module M00001, complete in this genome)]
(1) alpha-D-Glucose => alpha-D-Glucose 6-phosphate. ATP + alpha-D-Glucose <=> ADP + alpha-D-Glucose 6-phosphate (R01786, EC 2.7.1.2). Catalysed by glucokinase: glk (G163CM_02470).
(2) alpha-D-Glucose 6-phosphate <=> D-Fructose 6-phosphate (R13199, EC 5.3.1.9). Catalysed by glucose-6-phosphate isomerase: pgi (G163CM_32820).
(3) D-Fructose 6-phosphate => D-Fructose 1,6-bisphosphate. ATP + D-Fructose 6-phosphate <=> ADP + D-Fructose 1,6-bisphosphate (R00756, EC 2.7.1.11). Catalysed by 6-phosphofructokinase 1: pfkA (G163CM_36570); 6-phosphofructokinase 2: pfkB (G163CM_09610).
(4) D-Fructose 1,6-bisphosphate <=> Glycerone phosphate + D-Glyceraldehyde 3-phosphate (R01068, EC 4.1.2.13). Catalysed by fructose-bisphosphate aldolase, class II: fbaA (G163CM_44080); fructose-bisphosphate aldolase, class I: fbaB (G163CM_05330).
(5) Glycerone phosphate <=> D-Glyceraldehyde 3-phosphate. D-Glyceraldehyde 3-phosphate <=> Glycerone phosphate (R01015, EC 5.3.1.1). Catalysed by triosephosphate isomerase (TIM): tpiA (G163CM_36730).
(6) D-Glyceraldehyde 3-phosphate <=> 3-Phospho-D-glyceroyl phosphate. D-Glyceraldehyde 3-phosphate + Orthophosphate + NAD+ <=> 3-Phospho-D-glyceroyl phosphate + NADH + H+ (R01061, EC 1.2.1.12). Catalysed by glyceraldehyde 3-phosphate dehydrogenase (phosphorylating): gap (G163CM_13610), gapA (G163CM_15600).
(7) 3-Phospho-D-glyceroyl phosphate <=> 3-Phospho-D-glycerate. ATP + 3-Phospho-D-glycerate <=> ADP + 3-Phospho-D-glyceroyl phosphate (R01512, EC 2.7.2.3). Catalysed by phosphoglycerate kinase: pgk (G163CM_44070).
(8) 3-Phospho-D-glycerate <=> 2-Phospho-D-glycerate. 2-Phospho-D-glycerate <=> 3-Phospho-D-glycerate (R01518, EC 5.4.2.11, 5.4.2.12). Catalysed by 2,3-bisphosphoglycerate-dependent phosphoglycerate mutase: gpmA_2 (G163CM_20890); 2,3-bisphosphoglycerate-independent phosphoglycerate mutase: gpmI (G163CM_37200); 2,3-bisphosphoglycerate-dependent phosphoglycerate mutase: pspB_2 (G163CM_29140).
(9) 2-Phospho-D-glycerate <=> Phosphoenolpyruvate. 2-Phospho-D-glycerate <=> Phosphoenolpyruvate + H2O (R00658, EC 4.2.1.11). Catalysed by enolase 1/2/3: eno (G163CM_45610).
(10) Phosphoenolpyruvate => Pyruvate. ATP + Pyruvate <=> ADP + Phosphoenolpyruvate (R00200, EC 2.7.1.40). Catalysed by pyruvate kinase: pykA (G163CM_08150), pykF (G163CM_09930).

[Gluconeogenesis, oxaloacetate => fructose-6P (module M00003, complete in this genome)]
(1) Oxaloacetate => Phosphoenolpyruvate. ATP + Oxaloacetate <=> ADP + Phosphoenolpyruvate + CO2 (R00341, EC 4.1.1.49). Catalysed by phosphoenolpyruvate carboxykinase (ATP): pckA (G163CM_39180).
(2) Phosphoenolpyruvate <=> 2-Phospho-D-glycerate. Reaction R00658 (eno), as in step 9 of module M00001.
(3) 2-Phospho-D-glycerate <=> 3-Phospho-D-glycerate. Reaction R01518 (gpmA_2, gpmI, pspB_2), as in step 8 of module M00001.
(4) 3-Phospho-D-glycerate <=> 3-Phospho-D-glyceroyl phosphate. Reaction R01512 (pgk), as in step 7 of module M00001.
(5) 3-Phospho-D-glyceroyl phosphate <=> D-Glyceraldehyde 3-phosphate. Reaction R01061 (gap, gapA), as in step 6 of module M00001.
(6) D-Glyceraldehyde 3-phosphate <=> Glycerone phosphate. Reaction R01015 (tpiA), as in step 5 of module M00001.
(7) Glycerone phosphate + D-Glyceraldehyde 3-phosphate <=> D-Fructose 1,6-bisphosphate. Reaction R01068 (fbaA, fbaB), as in step 4 of module M00001.
(8) D-Fructose 1,6-bisphosphate => D-Fructose 6-phosphate. D-Fructose 1,6-bisphosphate + H2O <=> D-Fructose 6-phosphate + Orthophosphate (R00762, EC 3.1.3.11). Catalysed by fructose-1,6-bisphosphatase II: glpX (G163CM_36780); fructose-1,6-bisphosphatase I: fbp (G163CM_30670).

[Pyruvate oxidation, pyruvate => acetyl-CoA (module M00307, complete in this genome)]
(1) Pyruvate + Thiamin diphosphate => 2-(alpha-Hydroxyethyl)thiamine diphosphate. Pyruvate + Thiamin diphosphate <=> 2-(alpha-Hydroxyethyl)thiamine diphosphate + CO2 (R00014, EC 1.2.4.1). Catalysed by pyruvate dehydrogenase E1 component: aceE (G163CM_27860).
(2) 2-(alpha-Hydroxyethyl)thiamine diphosphate + Enzyme N6-(lipoyl)lysine <=> [Dihydrolipoyllysine-residue acetyltransferase] S-acetyldihydrolipoyllysine + Thiamin diphosphate (R03270, EC 1.2.4.1). Catalysed by pyruvate dehydrogenase E1 component: aceE.
(3) [Dihydrolipoyllysine-residue acetyltransferase] S-acetyldihydrolipoyllysine <=> Acetyl-CoA + Enzyme N6-(dihydrolipoyl)lysine. Acetyl-CoA + Enzyme N6-(dihydrolipoyl)lysine <=> CoA + [Dihydrolipoyllysine-residue acetyltransferase] S-acetyldihydrolipoyllysine (R02569, EC 2.3.1.12). Catalysed by pyruvate dehydrogenase E2 component (dihydrolipoyllysine-residue acetyltransferase): aceF (G163CM_27850).
* Alternative to steps 1-3: Pyruvate => Acetyl-CoA. Pyruvate + CoA + NAD+ <=> Acetyl-CoA + CO2 + NADH + H+ (R00209, EC 1.2.1.104). Catalysed by pyruvate dehydrogenase E1 component: aceE; dihydrolipoyl dehydrogenase: lpdA (G163CM_27840); pyruvate dehydrogenase E2 component (dihydrolipoyllysine-residue acetyltransferase): aceF. Alternatively: 2 Reduced ferredoxin + Acetyl-CoA + CO2 + 2 H+ <=> 2 Oxidized ferredoxin + Pyruvate + CoA (R01196, EC 1.2.7.1). Catalysed by pyruvate-ferredoxin/flavodoxin oxidoreductase: nifJ (G163CM_14120). Alternatively: Pyruvate + CoA + Oxidized flavodoxin <=> Acetyl-CoA + CO2 + Reduced flavodoxin (R10866, EC 1.2.8.1). Catalysed by pyruvate-ferredoxin/flavodoxin oxidoreductase: nifJ.
(4) Enzyme N6-(dihydrolipoyl)lysine <=> Enzyme N6-(lipoyl)lysine. Enzyme N6-(dihydrolipoyl)lysine + NAD+ <=> Enzyme N6-(lipoyl)lysine + NADH + H+ (R07618, EC 1.8.1.4). Catalysed by dihydrolipoyl dehydrogenase: lpdA.

[Further reactions]
* alpha-D-Glucose <=> beta-D-Glucose (R01602, EC 5.1.3.3). Catalysed by aldose 1-epimerase: galM (G163CM_20880).
* beta-D-Glucose => beta-D-Glucose 6-phosphate. ATP + beta-D-Glucose <=> ADP + beta-D-Glucose 6-phosphate (R01600, EC 2.7.1.2). Catalysed by glucokinase: glk.
* alpha-D-Glucose 6-phosphate <=> beta-D-Glucose 6-phosphate (R02739, EC 5.1.3.15, 5.3.1.9). Catalysed by glucose-6-phosphate 1-epimerase: yeaD (G163CM_15610); glucose-6-phosphate isomerase: pgi.
* alpha-D-Glucose 6-phosphate <=> beta-D-Fructose 6-phosphate (R02740, EC 5.3.1.9). Catalysed by glucose-6-phosphate isomerase: pgi.
* Pyruvate <=> Phosphoenolpyruvate. ATP + Pyruvate + H2O <=> AMP + Phosphoenolpyruvate + Orthophosphate (R00199, EC 2.7.9.2). Catalysed by pyruvate, water dikinase: ppsA (G163CM_09790).
* Acetate => Acetyl-CoA. ATP + Acetate + CoA <=> AMP + Diphosphate + Acetyl-CoA (R00235, EC 6.2.1.1). Catalysed by acetyl-CoA synthetase: acs_2 (G163CM_32210).
* Acetaldehyde <=> Acetate. Acetaldehyde + NADP+ + H2O <=> Acetate + NADPH + H+ (R00711, EC 1.2.1.-). Catalysed by aldehyde dehydrogenase: aldB (G163CM_37410).
* Ethanol <=> Acetaldehyde. Ethanol + NADP+ <=> Acetaldehyde + NADPH + H+ (R00746, EC 1.1.1.2). Catalysed by alcohol/geraniol dehydrogenase (NADP+): ahr (G163CM_30200); alcohol dehydrogenase (NADP+): adhC2 (G163CM_11770).
* Ethanol <=> Acetaldehyde. Ethanol + NAD+ <=> Acetaldehyde + NADH + H+ (R00754, EC 1.1.1.1). Catalysed by S-(hydroxymethyl)glutathione dehydrogenase / alcohol dehydrogenase: frmA (G163CM_13550); acetaldehyde dehydrogenase / alcohol dehydrogenase: adhE (G163CM_09460); alcohol dehydrogenase, propanol-preferring: adhP (G163CM_11740); alcohol dehydrogenase: adhB_1 (G163CM_36430), adhB_2 (G163CM_37400).
* D-Glucose 1-phosphate => alpha-D-Glucose. D-Glucose 1-phosphate + H2O <=> alpha-D-Glucose + Orthophosphate (R00947, EC 3.1.3.10). Catalysed by glucose-1-phosphatase: agp (G163CM_17100); glucose-1-phosphatase: yihX (G163CM_36160).
* D-Glucose 1-phosphate <=> alpha-D-Glucose 6-phosphate (R00959, EC 5.4.2.2). Catalysed by phosphoglucomutase: pgm (G163CM_21540).
* D-Glucose => alpha-D-Glucose 6-phosphate. Protein N(pi)-phospho-L-histidine + D-Glucose <=> Protein histidine + alpha-D-Glucose 6-phosphate (R02738, EC 2.7.1.199). Catalysed by sugar PTS system EIIA component: crr (G163CM_02140); glucose PTS system EIICB or EIICBA component: ptsG_1 (G163CM_16200); maltose/glucose PTS system EIICB component: malX_1 (G163CM_02420), malX_2 (G163CM_10850); glucose PTS system EIICBA or EIICB component: ptsG_2 (G163CM_23160).
* Salicin => Salicin 6-phosphate. Protein N(pi)-phospho-L-histidine + Salicin <=> Protein histidine + Salicin 6-phosphate (R04394, EC 2.7.1.-). Catalysed by beta-glucoside (arbutin/salicin/cellobiose) PTS system EIICB component: bglF_2 (G163CM_46320); sugar PTS system EIIA component: crr.
* Salicin 6-phosphate => beta-D-Glucose 6-phosphate. Salicin 6-phosphate + H2O <=> Salicyl alcohol + beta-D-Glucose 6-phosphate (R05134, EC 3.2.1.86). Catalysed by 6-phospho-beta-glucosidase: chbF (G163CM_15080), licH_1 (G163CM_24350), licH_2 (G163CM_36410); 6-phospho-beta-glucosidase: bglA_1 (G163CM_01650), bglC (G163CM_10810), bglA_2 (G163CM_20050), bglB (G163CM_20220), bglA_3 (G163CM_44310), bglH (G163CM_46310).
* Arbutin => Arbutin 6-phosphate. Protein N(pi)-phospho-L-histidine + Arbutin <=> Protein histidine + Arbutin 6-phosphate (R05132, EC 2.7.1.-). Catalysed by beta-glucoside (arbutin/salicin/cellobiose) PTS system EIICB component: bglF_2; sugar PTS system EIIA component: crr.
* Arbutin 6-phosphate => beta-D-Glucose 6-phosphate. Arbutin 6-phosphate + H2O <=> Hydroquinone + beta-D-Glucose 6-phosphate (R05133, EC 3.2.1.86). Catalysed by 6-phospho-beta-glucosidase: chbF, licH_1, licH_2; 6-phospho-beta-glucosidase: bglA_1, bglC, bglA_2, bglB, bglA_3, bglH.
* Ethanol => Acetaldehyde. Ethanol + Ubiquinone <=> Acetaldehyde + Ubiquinol (R09479, EC 1.1.5.5). Catalysed by alcohol dehydrogenase (quinone), cytochrome c subunit: G163CM_18130.

[Modules complete in this genome]
* Glycolysis, core module involving three-carbon compounds (M00002)
* Gluconeogenesis, oxaloacetate => fructose-6P (M00003)
* Glycolysis (Embden-Meyerhof pathway), glucose => pyruvate (M00001)
* Pyruvate oxidation, pyruvate => acetyl-CoA (M00307)
